MapMan bin: Protein translocation > mitochondrion > outer mitochondrion membrane SAM insertion system
Species: Populus trichocarpa
Database: MapMan bin assignment (PLAZA 5.0)
Identifier: 23.2.2
Parent bin: Protein translocation > mitochondrion
Child terms with annotated genes: Protein translocation > mitochondrion > outer mitochondrion membrane SAM insertion system > component SAM/Tob55 (2); Protein translocation > mitochondrion > outer mitochondrion membrane SAM insertion system > component Metaxin (7)

Protein translocation > mitochondrion > outer mitochondrion membrane SAM insertion system > component SAM/Tob55 (2):
LOC7462086, LOC7474418

Protein translocation > mitochondrion > outer mitochondrion membrane SAM insertion system > component Metaxin (7):
- Potri.001G064609
- Potri.001G065000
- Potri.018G147625
- LOC7487217 (mitochondrial outer membrane import complex protein METAXIN)
- Potri.018G145080
- LOC18107835 (mitochondrial outer membrane import complex protein METAXIN-like)
- LOC18109582 (mitochondrial outer membrane import complex protein METAXIN)
